FMN biosynthesis in Oryza sativa Japonica Group

Class: Cofactor biosynthesis. Proteins placed by automatic annotation (unreviewed entries).

Other members. Genes: GLN (B7ECH8), Os10g0464400 (Q8H921)
